Organism: Cucumis sativus L.
Source: MapMan bin assignment (PLAZA 5.0)

Genes assigned to this bin (3):
- CsaV3_2G028460
- CsaV3_3G044890
- CsaV3_4G005860

MapMan bin: Chromatin organisation > post-translational histone modification > histone deacetylation > HD1 histone deacetylase family > class-I histone deacetylase activities > SNL-HDA19 histone deacetylase complex > associated component SAP30
Identifier: 12.3.2.1.1.2.4
Parent bin: Chromatin organisation > post-translational histone modification > histone deacetylation > HD1 histone deacetylase family > class-I histone deacetylase activities > SNL-HDA19 histone deacetylase complex
